Protein homeostasis > ubiquitin-proteasome system > membrane-associated protein degradation > ER-associated protein degradation (ERAD) > substrate processing
Allium sativum, MapMan bin assignment (PLAZA 5.0)

Identifier: 19.2.4.2.3
Parent bin: Protein homeostasis > ubiquitin-proteasome system > membrane-associated protein degradation > ER-associated protein degradation (ERAD)
Child terms with annotated genes: Protein homeostasis > ubiquitin-proteasome system > membrane-associated protein degradation > ER-associated protein degradation (ERAD) > substrate processing > E4 multiubiquitination enzyme (UFD2) (1); Protein homeostasis > ubiquitin-proteasome system > membrane-associated protein degradation > ER-associated protein degradation (ERAD) > substrate processing > ubiquitin-binding adaptor (UFD3) (1); Protein homeostasis > ubiquitin-proteasome system > membrane-associated protein degradation > ER-associated protein degradation (ERAD) > substrate processing > deubiquinating protease (OTU1) (1); Protein homeostasis > ubiquitin-proteasome system > membrane-associated protein degradation > ER-associated protein degradation (ERAD) > substrate processing > deglycosylating peptide:N-glycanase (PNG1) (1)

Protein homeostasis > ubiquitin-proteasome system > membrane-associated protein degradation > ER-associated protein degradation (ERAD) > substrate processing > E4 multiubiquitination enzyme (UFD2) (1):
Asa2G01781

Protein homeostasis > ubiquitin-proteasome system > membrane-associated protein degradation > ER-associated protein degradation (ERAD) > substrate processing > ubiquitin-binding adaptor (UFD3) (1):
- Asa4G04802

Protein homeostasis > ubiquitin-proteasome system > membrane-associated protein degradation > ER-associated protein degradation (ERAD) > substrate processing > deubiquinating protease (OTU1) (1):
- Asa2G00958

Protein homeostasis > ubiquitin-proteasome system > membrane-associated protein degradation > ER-associated protein degradation (ERAD) > substrate processing > deglycosylating peptide:N-glycanase (PNG1) (1):
- Asa6G00583
